Organism: Arabidopsis thaliana
Source: AraCyc 15.0
This pathway was predicted computationally in this organism.

Steps:
1. H+ + 2 pyruvate => (S)-2-acetolactate + CO2 (EC 2.2.1.6)
   enzyme: acetolactate synthase, encoded by AT2G31810.1, AT5G16290.1; evidence: computational
   enzyme: acetolactate synthase, encoded by AT3G48560.1; inhibited by L-isoleucine, L-valine, L-leucine; Km pyruvate 6330 µM; evidence: experimental, PMID 7767237, 16594052
2. (S)-2-acetolactate + NADPH + H+ => (2R)-2,3-dihydroxy-3-methylbutanoate + NADP+ (EC 1.1.1.86)
   enzyme: ketol-acid reductoisomerase, encoded by AT3G58610.1; evidence: computational
3. (2R)-2,3-dihydroxy-3-methylbutanoate => 3-methyl-2-oxobutanoate + H2O (EC 4.2.1.9)
   enzyme: dihydroxyacid dehydrogenase, encoded by AT3G23940.1; evidence: author statement
4. L-glutamate + 3-methyl-2-oxobutanoate <=> L-valine + 2-oxoglutarate (EC 2.6.1.42)
   enzyme: branched-chain amino acid aminotransferase, encoded by Atbcat-2 (AT1G10070.1), Atbcat-3 (AT3G49680.1); located in chloroplast; evidence: experimental, PMID 12068099
   enzyme: branched-chain-amino-acid transaminase, encoded by Atbact-5 (AT5G65780.1); located in chloroplast; evidence: experimental, PMID 12068099
   enzyme: branched-chain-amino-acid transaminase, encoded by AT3G05190.1, AT5G27410.2; evidence: computational
   enzyme: branched-chain amino acid aminotransferase, encoded by Atbcat-1 (AT1G10060.2); located in mitochondrion; evidence: experimental, PMID 15821880, 12068099
5. 3-methyl-2-oxobutanoate + acetyl-CoA + H2O => H+ + (2S)-2-isopropylmalate + coenzyme A (EC 2.3.3.13)
   enzyme: 2-isopropylmalate synthase, encoded by IPMS1 (AT1G18500.1); cofactors: Mg2+; inhibited by L-leucine; Km acetyl-CoA 45 µM, 3-methyl-2-oxobutanoate 304 µM; evidence: experimental, PMID 15155874, 17189332
   enzyme: 2-isopropylmalate synthase, encoded by MAM3 (AT5G23020.1); located in chloroplast; evidence: computational
   enzyme: 2-isopropylmalate synthase, encoded by MAM1 (AT5G23010.1), AT5G23010.2; evidence: computational
   enzyme: 2-isopropylmalate synthase, encoded by IPMS2 (AT1G74040.1); cofactors: Mg2+; inhibited by L-leucine; Km acetyl-CoA 16 µM, 3-methyl-2-oxobutanoate 279 µM; evidence: computational, experimental, PMID 15155874, 17189332, 12432038
6. (2S)-2-isopropylmalate <=> 2-isopropylmaleate + H2O (EC 4.2.1.33)
   enzyme: 3-isopropylmalate dehydratase, encoded by AT2G43100.1, AT3G58990.1, AT4G13430.1; evidence: computational
   enzyme: isopropylmalate isomerase, encoded by AT2G43090.1 + AT4G13430.1; evidence: experimental, PMID 19597944
7. 2-isopropylmaleate + H2O <=> (2R,3S)-3-isopropylmalate (EC 4.2.1.33)
   enzyme: 3-isopropylmalate dehydratase, encoded by AT3G58990.1, AT4G13430.1, AT2G43100.1; evidence: computational
   enzyme: isopropylmalate isomerase, encoded by AT2G43090.1 + AT4G13430.1; evidence: experimental, PMID 19597944
8. (2R,3S)-3-isopropylmalate + NAD+ => (2S)-2-isopropyl-3-oxosuccinate + NADH + H+ (EC 1.1.1.85)
   enzyme: 3-isopropylmalate dehydrogenase, encoded by AtIMD3 (AT1G31180.1), AtIMD2 (AT1G80560.1), AtIMD1 (AT5G14200.1); evidence: computational, experimental, PMID 15849421
   enzyme: 3-isopropylmalate dehydrogenase, encoded by AT1G31180.2, AT1G80555.2, AT1G68490.1; evidence: computational
9. H+ + (2S)-2-isopropyl-3-oxosuccinate => 4-methyl-2-oxopentanoate + CO2 (spontaneous)
   part of the overall reaction (2R,3S)-3-isopropylmalate + NAD+ => 4-methyl-2-oxopentanoate + CO2 + NADH
   enzyme: 3-isopropylmalate dehydrogenase, encoded by AT1G68490.1, AtIMD3 (AT1G31180.1), AtIMD2 (AT1G80560.1), AtIMD1 (AT5G14200.1); evidence: computational
   enzyme: isopropylmalate dehydrogenase, encoded by AT1G80555.2, AT1G31180.2; evidence: computational
10. L-glutamate + 4-methyl-2-oxopentanoate <=> L-leucine + 2-oxoglutarate (EC 2.6.1.6, 2.6.1.42)
   enzyme: branched-chain amino acid aminotransferase, encoded by Atbcat-1 (AT1G10060.2); inhibited by 2-oxoglutarate; located in mitochondrion; evidence: experimental, PMID 15821880, 12068099
   enzyme: leucine transaminase, encoded by AT1G50110.1, AT1G10060.5, AT1G50090.1, AT3G19710.1; evidence: computational
   enzyme: branched-chain amino acid aminotransferase, encoded by Atbcat-2 (AT1G10070.1), Atbcat-3 (AT3G49680.1); located in chloroplast; evidence: experimental, PMID 12068099
   enzyme: branched-chain-amino-acid transaminase, encoded by AT3G05190.1, AT5G27410.2; evidence: computational
   enzyme: L-leucine:2-oxoglutarate aminotransferase, encoded by TAA1 (AT1G70560.1); evidence: experimental, PMID 18394996
   enzyme: branched-chain-amino-acid transaminase, encoded by Atbact-5 (AT5G65780.1); located in chloroplast; evidence: experimental, PMID 12068099
11. L-threonine => (2Z)-2-aminobut-2-enoate + H2O + H+
   part of the overall reaction L-threonine => 2-oxobutanoate + ammonium
   enzyme: threonine deaminase, encoded by AT3G10050.1; cofactors: pyridoxal 5'-phosphate; activated by Li+, L-valine (allosteric), Na+, K+, ammonium; inhibited by Mg2+, L-isoleucine (allosteric), Ca2+; Km L-threonine 7900 µM; evidence: experimental, PMID 12427039
12. (2Z)-2-aminobut-2-enoate => 2-iminobutanoate (spontaneous)
   part of the overall reaction H2O + 1-aminocyclopropane-1-carboxylate => ammonium + 2-oxobutanoate
   enzyme: 1-aminocyclopropane-1-carboxylate deaminase, encoded by AT1G48420.1; evidence: computational
13. H+ + 2-iminobutanoate + H2O => 2-oxobutanoate + ammonium (EC 3.5.99; spontaneous)
   part of the overall reaction H2O + 1-aminocyclopropane-1-carboxylate => ammonium + 2-oxobutanoate
   enzyme: 1-aminocyclopropane-1-carboxylate deaminase, encoded by AT1G48420.1; evidence: computational
   follows step 11
14. H+ + pyruvate + 2-oxobutanoate => (S)-2-aceto-2-hydroxybutanoate + CO2 (EC 2.2.1.6)
   enzyme: acetolactate synthase, encoded by AT3G48560.1; evidence: experimental, PMID 8177214, 16594052
   follows step 11
15. H+ + (S)-2-aceto-2-hydroxybutanoate + NADPH => (R)-2,3-dihydroxy-3-methylpentanoate + NADP+ (EC 1.1.1.86)
   no enzyme is linked to this step in the database
16. (R)-2,3-dihydroxy-3-methylpentanoate => (S)-3-methyl-2-oxopentanoate + H2O (EC 4.2.1.9)
   enzyme: dihydroxyacid dehydratase, encoded by AT3G23940.1; evidence: author statement
17. L-glutamate + (S)-3-methyl-2-oxopentanoate <=> L-isoleucine + 2-oxoglutarate (EC 2.6.1.42)
   enzyme: branched-chain-amino-acid transaminase, encoded by AT3G05190.1, AT5G27410.2; evidence: computational
   enzyme: branched-chain-amino-acid transaminase, encoded by Atbact-5 (AT5G65780.1); located in chloroplast; evidence: experimental, PMID 12068099
   enzyme: branched-chain amino acid aminotransferase, encoded by Atbcat-1 (AT1G10060.2); located in mitochondrion; evidence: experimental, PMID 15821880, 12088099
   enzyme: branched-chain amino acid aminotransferase, encoded by Atbcat-2 (AT1G10070.1), Atbcat-3 (AT3G49680.1); located in chloroplast; evidence: experimental, PMID 12068099

Genes (30): AT2G31810, VAT1, CSR1, AT3G58610, AT3G23940, BCAT-2, ATBCAT-5, AT3G05190, BCAT3, AT5G27410, BCAT-1, MAML-4, IMS2, MAM1, IMS1, IPMI2, AT2G43090, IIL1, IPMI1, IMD3, AT1G80555, IMD2, AT1G68490, IMD1, AT1G50110, BCAT7, TAA1, BCAT4, OMR1, D-CDES

Pathway name: superpathway of branched chain amino acid biosynthesis

Identifier: BRANCHED-CHAIN-AA-SYN-PWY
Synonyms: superpathway of L-leucine, L-valine, and L-isoleucine biosynthesis
Pathway class: Amino Acid Biosynthesis
Sub-pathways: L-valine biosynthesis; L-isoleucine biosynthesis I (from threonine); L-leucine biosynthesis
Evidence: computational

Summary:
Supporting evidence for this pathway in Arabidopsis thaliana col: This pathway is on the list of Ubiquitous Plant Pathways, which includes pathways that are thought to be present in all or most land plants. 

Summary from MetaCyc:
